A KEGG organism pathway
Organism: Formica exsecta (narrow-headed ant) (Eukaryotes > Animals > Insects > Hymenoptera)
Genes are placed on KEGG's reference pathway by orthology. The organism may not use every step.

## Reaction sequence 1 (genes listed for only part of it)
Step 1: 5-Phospho-alpha-D-ribose 1-diphosphate + L-Glutamine => 5-Phosphoribosylamine. 5-Phosphoribosylamine + Diphosphate + L-Glutamate <=> L-Glutamine + 5-Phospho-alpha-D-ribose 1-diphosphate + H2O (R01072, EC 2.4.2.14). Catalysed by amidophosphoribosyltransferase: 115234375.
Step 2: 5-Phosphoribosylamine => 5'-Phosphoribosylglycinamide. ATP + 5-Phosphoribosylamine + Glycine <=> ADP + Orthophosphate + 5'-Phosphoribosylglycinamide (R04144, EC 6.3.4.13). Catalysed by phosphoribosylamine---glycine ligase: 115239906; phosphoribosylamine--glycine ligase / phosphoribosylglycinamide formyltransferase / phosphoribosylformylglycinamidine cyclo-ligase: Gart (115244635).
Step 3: 5'-Phosphoribosylglycinamide => 5'-Phosphoribosyl-N-formylglycinamide. 10-Formyltetrahydrofolate + 5'-Phosphoribosylglycinamide <=> Tetrahydrofolate + 5'-Phosphoribosyl-N-formylglycinamide (R04325, EC 2.1.2.2). Catalysed by phosphoribosylamine--glycine ligase / phosphoribosylglycinamide formyltransferase / phosphoribosylformylglycinamidine cyclo-ligase: Gart.
Step 4: 5'-Phosphoribosyl-N-formylglycinamide => 2-(Formamido)-N1-(5'-phosphoribosyl)acetamidine. ATP + 5'-Phosphoribosyl-N-formylglycinamide + L-Glutamine + H2O <=> ADP + Orthophosphate + 2-(Formamido)-N1-(5'-phosphoribosyl)acetamidine + L-Glutamate (R04463, EC 6.3.5.3). Catalysed by phosphoribosylformylglycinamidine synthase: Pfas (115244223).
Step 5: 2-(Formamido)-N1-(5'-phosphoribosyl)acetamidine => Aminoimidazole ribotide. ATP + 2-(Formamido)-N1-(5'-phosphoribosyl)acetamidine <=> ADP + Orthophosphate + Aminoimidazole ribotide (R04208, EC 6.3.3.1). Catalysed by phosphoribosylamine--glycine ligase / phosphoribosylglycinamide formyltransferase / phosphoribosylformylglycinamidine cyclo-ligase: Gart.
Step 6: Aminoimidazole ribotide => 5-Carboxyamino-1-(5-phospho-D-ribosyl)imidazole. Reaction R07404. No gene is listed for this step.
Step 7: 5-Carboxyamino-1-(5-phospho-D-ribosyl)imidazole <=> 1-(5-Phospho-D-ribosyl)-5-amino-4-imidazolecarboxylate. Reaction R07405. No gene is listed for this step.
Alternative to steps 6-7: Aminoimidazole ribotide <=> 1-(5-Phospho-D-ribosyl)-5-amino-4-imidazolecarboxylate. 1-(5-Phospho-D-ribosyl)-5-amino-4-imidazolecarboxylate <=> Aminoimidazole ribotide + CO2 (R04209, EC 4.1.1.21). Catalysed by phosphoribosylaminoimidazole carboxylase / phosphoribosylaminoimidazole-succinocarboxamide synthase: Paics (115234376).
Step 8: 1-(5-Phospho-D-ribosyl)-5-amino-4-imidazolecarboxylate <=> 1-(5'-Phosphoribosyl)-5-amino-4-(N-succinocarboxamide)-imidazole. ATP + 1-(5-Phospho-D-ribosyl)-5-amino-4-imidazolecarboxylate + L-Aspartate <=> ADP + Orthophosphate + 1-(5'-Phosphoribosyl)-5-amino-4-(N-succinocarboxamide)-imidazole (R04591, EC 6.3.2.6). Catalysed by phosphoribosylaminoimidazole carboxylase / phosphoribosylaminoimidazole-succinocarboxamide synthase: Paics.
Step 9: 1-(5'-Phosphoribosyl)-5-amino-4-(N-succinocarboxamide)-imidazole <=> 1-(5'-Phosphoribosyl)-5-amino-4-imidazolecarboxamide. 1-(5'-Phosphoribosyl)-5-amino-4-(N-succinocarboxamide)-imidazole <=> Fumarate + 1-(5'-Phosphoribosyl)-5-amino-4-imidazolecarboxamide (R04559, EC 4.3.2.2). Catalysed by adenylosuccinate lyase: Adsl (115243934).
Step 10: 1-(5'-Phosphoribosyl)-5-amino-4-imidazolecarboxamide => 1-(5'-Phosphoribosyl)-5-formamido-4-imidazolecarboxamide. 10-Formyltetrahydrofolate + 1-(5'-Phosphoribosyl)-5-amino-4-imidazolecarboxamide <=> Tetrahydrofolate + 1-(5'-Phosphoribosyl)-5-formamido-4-imidazolecarboxamide (R04560, EC 2.1.2.3). Catalysed by phosphoribosylaminoimidazolecarboxamide formyltransferase / IMP cyclohydrolase: 115234415.
Step 11: 1-(5'-Phosphoribosyl)-5-formamido-4-imidazolecarboxamide <=> IMP. IMP + H2O <=> 1-(5'-Phosphoribosyl)-5-formamido-4-imidazolecarboxamide (R01127, EC 3.5.4.10). Catalysed by phosphoribosylaminoimidazolecarboxamide formyltransferase / IMP cyclohydrolase: 115234415.

## Reaction sequence 2
Step 1: AMP => IMP. AMP + H2O <=> IMP + Ammonia (R00181, EC 3.5.4.6). Catalysed by AMP deaminase: AMPdeam (115245471).
Step 2: IMP => Inosine. IMP + H2O <=> Inosine + Orthophosphate (R01126, EC 3.1.3.5). Catalysed by 5'-nucleotidase: Nt5b (115235946); 5'-nucleotidase: 115246158, 115246159.
Step 3: From the substrate of step 1: AMP => Adenosine. AMP + H2O <=> Adenosine + Orthophosphate (R00183, EC 3.1.3.5). Catalysed by 5'-nucleotidase: Nt5b; 5'-nucleotidase: 115246158, 115246159.
Step 4: Adenosine => Inosine. Adenosine + H2O <=> Inosine + Ammonia (R01560, EC 3.5.4.4). Catalysed by adenosine deaminase CECR1: 115242392.
Step 5: Inosine <=> Hypoxanthine. Inosine + Orthophosphate <=> Hypoxanthine + alpha-D-Ribose 1-phosphate (R01863, EC 2.4.2.1). Catalysed by purine-nucleoside phosphorylase: 115243644.
Step 6: Hypoxanthine => Xanthine. Hypoxanthine + NAD+ + H2O <=> Xanthine + NADH + H+ (R01768, EC 1.17.1.4). Catalysed by xanthine dehydrogenase/oxidase: ry (115235679), 115237047. Alternatively: Hypoxanthine + Oxygen + H2O <=> Xanthine + Hydrogen peroxide (R01769, EC 1.17.3.2). Catalysed by xanthine dehydrogenase/oxidase: ry, 115237047.
Step 7: Xanthine => Urate. Xanthine + NAD+ + H2O <=> Urate + NADH + H+ (R02103, EC 1.17.1.4). Catalysed by xanthine dehydrogenase/oxidase: ry, 115237047. Alternatively: Xanthine + H2O + Oxygen <=> Urate + Hydrogen peroxide (R02107, EC 1.17.3.2). Catalysed by xanthine dehydrogenase/oxidase: ry, 115237047.

## Reaction sequence 3
Step 1: IMP => N6-(1,2-Dicarboxyethyl)-AMP. GTP + IMP + L-Aspartate <=> GDP + Orthophosphate + N6-(1,2-Dicarboxyethyl)-AMP (R01135, EC 6.3.4.4). Catalysed by adenylosuccinate synthase: Adss (115245263).
Step 2: N6-(1,2-Dicarboxyethyl)-AMP => AMP. N6-(1,2-Dicarboxyethyl)-AMP <=> Fumarate + AMP (R01083, EC 4.3.2.2). Catalysed by adenylosuccinate lyase: Adsl.
Step 3: AMP <=> ADP. ATP + AMP <=> 2 ADP (R00127, EC 2.7.4.3). Catalysed by adenylate kinase: Ak1 (115240916), Ak2 (115241385), 115244791; adenylate kinase: Ak6 (115245819). Alternatively: Nucleoside triphosphate + AMP <=> NDP + ADP (R00333, EC 2.7.4.10). Catalysed by nucleoside-triphosphate--adenylate kinase: Ak3 (115241212).
Step 4: ADP <=> ATP. ATP + NDP <=> ADP + Nucleoside triphosphate (R00331, EC 2.7.4.6). Catalysed by nucleoside-diphosphate kinase: awd (115237160), 115237275, nmdyn-D7 (115240066).

## Reaction sequence 4
Step 1: IMP => Xanthosine 5'-phosphate. IMP + NAD+ + H2O <=> Xanthosine 5'-phosphate + NADH + H+ (R01130, EC 1.1.1.205). Catalysed by IMP dehydrogenase: ras (115245983).
Step 2: Xanthosine 5'-phosphate => GMP. ATP + Xanthosine 5'-phosphate + Ammonia <=> AMP + Diphosphate + GMP (R01230, EC 6.3.5.2). Catalysed by GMP synthase (glutamine-hydrolysing): bur (115233787). Alternatively: ATP + Xanthosine 5'-phosphate + L-Glutamine + H2O <=> AMP + Diphosphate + GMP + L-Glutamate (R01231, EC 6.3.5.2). Catalysed by GMP synthase (glutamine-hydrolysing): bur.
Step 3: GMP <=> GDP. ATP + GMP <=> ADP + GDP (R00332, EC 2.7.4.8). Catalysed by guanylate kinase: 115246115.
Step 4: GDP <=> GTP. ATP + GDP <=> ADP + GTP (R00330, EC 2.7.4.6). Catalysed by nucleoside-diphosphate kinase: awd, 115237275, nmdyn-D7.

## Reaction sequence 5
Step 1: GMP => Guanosine. GMP + H2O <=> Guanosine + Orthophosphate (R01227, EC 3.1.3.5). Catalysed by 5'-nucleotidase: Nt5b; 5'-nucleotidase: 115246158, 115246159.
Step 2: Guanosine <=> Guanine. Guanosine + Orthophosphate <=> Guanine + alpha-D-Ribose 1-phosphate (R02147, EC 2.4.2.1). Catalysed by purine-nucleoside phosphorylase: 115243644.
Step 3: Guanine => Xanthine. Guanine + H2O <=> Xanthine + Ammonia (R01676, EC 3.5.4.3). Catalysed by guanine deaminase: DhpD (115242275).
Step 4: Xanthine => Urate. Reaction R02103 (ry, 115237047), as in step 7 of reaction sequence 2. Alternatively: Reaction R02107 (ry, 115237047), as in step 7 of reaction sequence 2.

## Reaction sequence 6
Step 1: ADP => dADP. dADP + Thioredoxin disulfide + H2O <=> Thioredoxin + ADP (R02017, EC 1.17.4.1). Catalysed by ribonucleoside-diphosphate reductase subunit M1: RnrL (115233067), 115239344; ribonucleoside-diphosphate reductase subunit M2: RnrS (115243177).
Step 2: dADP <=> dATP. ATP + dADP <=> ADP + dATP (R01137, EC 2.7.4.6). Catalysed by nucleoside-diphosphate kinase: awd, 115237275, nmdyn-D7.
Step 3: New starting compound: GDP => dGDP. dGDP + Thioredoxin disulfide + H2O <=> GDP + Thioredoxin (R02019, EC 1.17.4.1). Catalysed by ribonucleoside-diphosphate reductase subunit M1: RnrL, 115239344; ribonucleoside-diphosphate reductase subunit M2: RnrS.
Step 4: dGDP <=> dGTP. ATP + dGDP <=> ADP + dGTP (R01857, EC 2.7.4.6). Catalysed by nucleoside-diphosphate kinase: awd, 115237275, nmdyn-D7.
Step 5: New starting compound: CDP => dCDP. dCDP + Thioredoxin disulfide + H2O <=> Thioredoxin + CDP (R02024, EC 1.17.4.1). Catalysed by ribonucleoside-diphosphate reductase subunit M1: RnrL, 115239344; ribonucleoside-diphosphate reductase subunit M2: RnrS.
Step 6: dCDP => dCTP. ATP + dCDP <=> ADP + dCTP (R02326, EC 2.7.4.6). Catalysed by nucleoside-diphosphate kinase: awd, 115237275, nmdyn-D7.
Step 7: New starting compound: UDP => dUDP. dUDP + Thioredoxin disulfide + H2O <=> Thioredoxin + UDP (R02018, EC 1.17.4.1). Catalysed by ribonucleoside-diphosphate reductase subunit M1: RnrL, 115239344; ribonucleoside-diphosphate reductase subunit M2: RnrS.
Step 8: dUDP => dUTP. ATP + dUDP <=> ADP + dUTP (R02331, EC 2.7.4.6). Catalysed by nucleoside-diphosphate kinase: awd, 115237275, nmdyn-D7.

## Reaction sequence 7 (genes listed for only part of it)
Step 1: Xanthine => Urate. Reaction R02103 (ry, 115237047), as in step 7 of reaction sequence 2. Alternatively: Reaction R02107 (ry, 115237047), as in step 7 of reaction sequence 2.
Step 2: Urate => 5-Hydroxyisourate. Urate + Oxygen + H2O <=> 5-Hydroxyisourate + Hydrogen peroxide (R02106, EC 1.7.3.3). Catalysed by urate oxidase: 115237203.
Step 3: 5-Hydroxyisourate => 5-Hydroxy-2-oxo-4-ureido-2,5-dihydro-1H-imidazole-5-carboxylate. 5-Hydroxyisourate + H2O <=> 5-Hydroxy-2-oxo-4-ureido-2,5-dihydro-1H-imidazole-5-carboxylate (R06601, EC 3.5.2.17). Catalysed by 5-hydroxyisourate hydrolase: 115235224.
Step 4: 5-Hydroxy-2-oxo-4-ureido-2,5-dihydro-1H-imidazole-5-carboxylate => (S)-Allantoin. Reaction R06604. No gene is listed for this step.
Step 5: (S)-Allantoin <=> Allantoate. (S)-Allantoin + H2O <=> Allantoate (R02425, EC 3.5.2.5). Catalysed by allantoinase: 115234538.
Step 6: Allantoate <=> Urea. Reaction R02422. No gene is listed for this step.

## Further reactions
D-Ribose 5-phosphate => 5-Phospho-alpha-D-ribose 1-diphosphate. ATP + D-Ribose 5-phosphate <=> AMP + 5-Phospho-alpha-D-ribose 1-diphosphate (R01049, EC 2.7.6.1). Catalysed by ribose-phosphate pyrophosphokinase: Prps (115232730).
1-(5'-Phosphoribosyl)-5-amino-4-imidazolecarboxamide <=> 5-Amino-4-imidazolecarboxyamide. 1-(5'-Phosphoribosyl)-5-amino-4-imidazolecarboxamide + Diphosphate <=> 5-Amino-4-imidazolecarboxyamide + 5-Phospho-alpha-D-ribose 1-diphosphate (R04378, EC 2.4.2.7). Catalysed by adenine phosphoribosyltransferase: Aprt (115240927), 115246302.
Adenine <=> Deoxyadenosine. Deoxyadenosine + Orthophosphate <=> Adenine + 2-Deoxy-D-ribose 1-phosphate (R02557, EC 2.4.2.1). Catalysed by purine-nucleoside phosphorylase: 115243644.
Deoxyadenosine => dAMP. ATP + Deoxyadenosine <=> ADP + dAMP (R02089, EC 2.7.1.145). Catalysed by deoxynucleoside kinase: 115238243, dnk (115243702).
dAMP <=> dADP. ATP + dAMP <=> ADP + dADP (R01547, EC 2.7.4.3). Catalysed by adenylate kinase: Ak1, Ak2, 115244791; adenylate kinase: Ak6.
dAMP <=> Deoxyadenosine. dAMP + H2O <=> Deoxyadenosine + Orthophosphate (R02088, EC 3.1.3.5, 3.1.3.89). Catalysed by 5'-nucleotidase: Nt5b; 5'-deoxynucleotidase: 115242814; 5'-nucleotidase: 115246158, 115246159.
Deoxyadenosine => Deoxyinosine. Deoxyadenosine + H2O <=> Deoxyinosine + Ammonia (R02556, EC 3.5.4.4). Catalysed by adenosine deaminase CECR1: 115242392.
Deoxyinosine <=> Hypoxanthine. Deoxyinosine + Orthophosphate <=> Hypoxanthine + 2-Deoxy-D-ribose 1-phosphate (R02748, EC 2.4.2.1). Catalysed by purine-nucleoside phosphorylase: 115243644.
Adenine => 8-Hydroxyadenine. Adenine + NAD+ + H2O <=> 8-Hydroxyadenine + NADH + H+ (R12987, EC 1.17.1.4). Catalysed by xanthine dehydrogenase/oxidase: ry, 115237047.
8-Hydroxyadenine => 2,8-Dihydroxyadenine. 8-Hydroxyadenine + NAD+ + H2O <=> 2,8-Dihydroxyadenine + NADH + H+ (R12988, EC 1.17.1.4). Catalysed by xanthine dehydrogenase/oxidase: ry, 115237047.
8-Hydroxyadenine => 2,8-Dihydroxyadenine. 8-Hydroxyadenine + H2O + Oxygen <=> 2,8-Dihydroxyadenine + Hydrogen peroxide (R12990, EC 1.17.3.2). Catalysed by xanthine dehydrogenase/oxidase: ry, 115237047.
Adenine => 8-Hydroxyadenine. Adenine + H2O + Oxygen <=> 8-Hydroxyadenine + Hydrogen peroxide (R12989, EC 1.17.3.2). Catalysed by xanthine dehydrogenase/oxidase: ry, 115237047.
AMP <=> Adenine. AMP + Diphosphate <=> Adenine + 5-Phospho-alpha-D-ribose 1-diphosphate (R00190, EC 2.4.2.7). Catalysed by adenine phosphoribosyltransferase: Aprt, 115246302.
Adenosine <=> AMP. ATP + Adenosine <=> ADP + AMP (R00185, EC 2.7.1.20). Catalysed by adenosine kinase: 115236365, Adk2 (115239946).
Adenosine <=> Adenine. Adenosine + Orthophosphate <=> Adenine + alpha-D-Ribose 1-phosphate (R01561, EC 2.4.2.1). Catalysed by purine-nucleoside phosphorylase: 115243644.
Xanthosine 5'-phosphate => Xanthosine. Xanthosine 5'-phosphate + H2O <=> Xanthosine + Orthophosphate (R02719, EC 3.1.3.5). Catalysed by 5'-nucleotidase: Nt5b; 5'-nucleotidase: 115246158, 115246159.
Xanthosine <=> Xanthine. Xanthosine + Orthophosphate <=> Xanthine + alpha-D-Ribose 1-phosphate (R02297, EC 2.4.2.1). Catalysed by purine-nucleoside phosphorylase: 115243644.
P1,P4-Bis(5'-adenosyl)tetraphosphate => ATP. P1,P4-Bis(5'-adenosyl)tetraphosphate + H2O <=> ATP + AMP (R00184, EC 3.6.1.17). Catalysed by bis(5'-nucleosidyl)-tetraphosphatase: Apf (115242606).
ATP => ADP. ATP + H2O <=> ADP + Orthophosphate (R00086, EC 3.6.1.15). Catalysed by nucleoside-triphosphatase: 115235237.
ATP => 3',5'-Cyclic AMP. ATP <=> 3',5'-Cyclic AMP + Diphosphate (R00089, EC 4.6.1.1). Catalysed by adenylate cyclase: ACXD (115235708); adenylate cyclase 2: Adcy2 (115233348); adenylate cyclase 3: Ac3 (115245547); adenylate cyclase 5: 115235810; adenylate cyclase 8: Adcy8 (115242516); adenylate cyclase 9: Ac13E (115243591); adenylate cyclase 10: 115241315.
3',5'-Cyclic AMP => AMP. 3',5'-Cyclic AMP + H2O <=> AMP (R00191, EC 3.1.4.17, 3.1.4.53). Catalysed by cAMP-specific phosphodiesterase 4: 115238035, 115238049, dnc (115242737); dual 3',5'-cyclic-AMP and -GMP phosphodiesterase 11: 115244611; calcium/calmodulin-dependent 3',5'-cyclic nucleotide phosphodiesterase: 115238326; high affinity cAMP-specific and IBMX-insensitive 3',5'-cyclic phosphodiesterase 8: Pde8 (115233892).
GMP => IMP. IMP + Ammonia + NADP+ <=> GMP + NADPH + H+ (R01134, EC 1.7.1.7). Catalysed by GMP reductase: 115235726.
GDP => GMP. GDP + H2O <=> GMP + Orthophosphate (R00328, EC 3.6.1.6). Catalysed by ectonucleoside triphosphate diphosphohydrolase 5/6: 115242777; soluble calcium-activated nucleotidase 1: 115233539.
dGTP => dGMP. dGTP + H2O <=> dGMP + Diphosphate (R01855, EC 3.6.1.-). Catalysed by XTP/dITP diphosphohydrolase: 115239190.
dGMP <=> Deoxyguanosine. dGMP + H2O <=> Deoxyguanosine + Orthophosphate (R01968, EC 3.1.3.5, 3.1.3.89). Catalysed by 5'-nucleotidase: Nt5b; 5'-deoxynucleotidase: 115242814; 5'-nucleotidase: 115246158, 115246159.
Deoxyguanosine <=> dGMP. ATP + Deoxyguanosine <=> ADP + dGMP (R01967, EC 2.7.1.145). Catalysed by deoxynucleoside kinase: 115238243, dnk.
dGMP <=> dGDP. ATP + dGMP <=> ADP + dGDP (R02090, EC 2.7.4.8). Catalysed by guanylate kinase: 115246115.
N6-Succino-2-amino-2'-deoxyadenylate => dZMP. N6-Succino-2-amino-2'-deoxyadenylate <=> dZMP + Fumarate (R12851, EC 4.3.2.2). Catalysed by adenylosuccinate lyase: Adsl.
dZMP => dZDP. dZMP + ATP <=> dZDP + ADP (R12852, EC 2.7.4.8). Catalysed by guanylate kinase: 115246115.
dZDP => dZTP. dZDP + ATP <=> dZTP + ADP (R12853, EC 2.7.4.6). Catalysed by nucleoside-diphosphate kinase: awd, 115237275, nmdyn-D7.
Deoxyguanosine <=> Guanine. Deoxyguanosine + Orthophosphate <=> Guanine + 2-Deoxy-D-ribose 1-phosphate (R01969, EC 2.4.2.1). Catalysed by purine-nucleoside phosphorylase: 115243644.
Guanosine 3',5'-bis(diphosphate) <=> GDP. Guanosine 3',5'-bis(diphosphate) + H2O <=> GDP + Diphosphate (R00336, EC 3.1.7.2). Catalysed by guanosine-3',5'-bis(diphosphate) 3'-pyrophosphohydrolase: Mesh1 (115243967).
GTP => 3',5'-Cyclic GMP. GTP <=> 3',5'-Cyclic GMP + Diphosphate (R00434, EC 4.6.1.1, 4.6.1.2). Catalysed by adenylate cyclase: ACXD; guanylate cyclase, other: Gyc88E (115233857), 115238302, 115238447; adenylate cyclase 2: Adcy2; adenylate cyclase 3: Ac3; adenylate cyclase 5: 115235810; adenylate cyclase 8: Adcy8; adenylate cyclase 9: Ac13E; adenylate cyclase 10: 115241315; guanylate cyclase soluble subunit alpha: Gycalpha99B (115239283); guanylate cyclase soluble subunit beta: Gycbeta100B (115239280); guanylate cyclase 2F: 115239720; atrial natriuretic peptide receptor 1: 115237946, 115240468.
3',5'-Cyclic GMP => GMP. 3',5'-Cyclic GMP + H2O <=> GMP (R01234, EC 3.1.4.17, 3.1.4.35). Catalysed by dual 3',5'-cyclic-AMP and -GMP phosphodiesterase 11: 115244611; calcium/calmodulin-dependent 3',5'-cyclic nucleotide phosphodiesterase: 115238326; retinal rod rhodopsin-sensitive cGMP 3',5'-cyclic phosphodiesterase subunit delta: PrBP (115237781); high affinity cGMP-specific 3',5'-cyclic phosphodiesterase 9: Pde9 (115236692), 115236785, 115242067, 115246175; cGMP-specific 3',5'-cyclic phosphodiesterase, invertebrate: Pde6 (115239869).
GTP => P1,P4-Bis(5'-guanosyl) tetraphosphate. P1,P4-Bis(5'-guanosyl) tetraphosphate + H2O <=> GTP + GMP (R01232, EC 3.6.1.17). Catalysed by bis(5'-nucleosidyl)-tetraphosphatase: Apf.
IDP <=> ITP. ATP + IDP <=> ADP + ITP (R00722, EC 2.7.4.6). Catalysed by nucleoside-diphosphate kinase: awd, 115237275, nmdyn-D7.
ITP => IMP. ITP + H2O <=> IMP + Diphosphate (R00720, EC 3.6.1.66). Catalysed by XTP/dITP diphosphohydrolase: 115239190.
IDP => IMP. IDP + H2O <=> IMP + Orthophosphate (R00961, EC 3.6.1.6). Catalysed by ectonucleoside triphosphate diphosphohydrolase 5/6: 115242777; soluble calcium-activated nucleotidase 1: 115233539.
ADP-ribose => D-Ribose 5-phosphate. ADP-ribose + H2O <=> AMP + D-Ribose 5-phosphate (R01054, EC 3.6.1.13). Catalysed by ADP-ribose diphosphatase: 115234588.
alpha-D-Ribose 1-phosphate <=> D-Ribose 5-phosphate (R01057, EC 5.4.2.2, 5.4.2.7). Catalysed by phosphoglucomutase: Pgm1 (115240125); phosphoglucomutase / phosphopentomutase: Pgm2a (115244821).
P1,P4-Bis(5'-xanthosyl) tetraphosphate => XTP. P1,P4-Bis(5'-xanthosyl) tetraphosphate + H2O <=> XTP + Xanthosine 5'-phosphate (R02805, EC 3.6.1.17). Catalysed by bis(5'-nucleosidyl)-tetraphosphatase: Apf.
XTP => Xanthosine 5'-phosphate. XTP + H2O <=> Xanthosine 5'-phosphate + Diphosphate (R02720, EC 3.6.1.66). Catalysed by XTP/dITP diphosphohydrolase: 115239190.
dIDP <=> dITP. ATP + dIDP <=> ADP + dITP (R03530, EC 2.7.4.6). Catalysed by nucleoside-diphosphate kinase: awd, 115237275, nmdyn-D7.
dITP => 2'-Deoxyinosine 5'-phosphate. dITP + H2O <=> 2'-Deoxyinosine 5'-phosphate + Diphosphate (R03531, EC 3.6.1.66). Catalysed by XTP/dITP diphosphohydrolase: 115239190.
Sulfate => Adenylyl sulfate. ATP + Sulfate <=> Diphosphate + Adenylyl sulfate (R00529, EC 2.7.7.4). Catalysed by 3'-phosphoadenosine 5'-phosphosulfate synthase: 115236363, Papss (115238252).
Adenylyl sulfate => 3'-Phosphoadenylyl sulfate. ATP + Adenylyl sulfate <=> ADP + 3'-Phosphoadenylyl sulfate (R00509, EC 2.7.1.25). Catalysed by 3'-phosphoadenosine 5'-phosphosulfate synthase: 115236363, Papss.

The pathway described above: Purine metabolism - Formica exsecta (narrow-headed ant)
KEGG pathway fex00230
Class: Metabolism > Nucleotide metabolism

## Modules complete in this genome
De novo purine biosynthesis, PRPP + glutamine => IMP (M00048)
Adenine ribonucleotide biosynthesis, IMP => ADP,ATP (M00049)
Guanine ribonucleotide biosynthesis, IMP => GDP,GTP (M00050)
Deoxyribonucleotide biosynthesis, ADP/GDP/CDP/UDP => dATP/dGTP/dCTP/dUTP (M00053)
PRPP biosynthesis, ribose-5P => PRPP (M00005)
Guanine ribonucleotide degradation, GMP => Urate (M00959)
Adenine ribonucleotide degradation, AMP => Urate (M00958)
